D-ribose degradation in Luteimonas viscosa

Class: Carbohydrate metabolism. Proteins placed by automatic annotation (unreviewed entries).

Sub-pathway: D-ribose 5-phosphate from beta-D-ribopyranose
Step 2 of 2: ribokinase (EC 2.7.1.15). Genes: rbsK (FZO89_05330, A0A5D4XS03)
  D-ribose + ATP = D-ribose 5-phosphate + ADP + H(+) [RHEA:13697]
